Organism: Acinetobacter pittii PHEA-2. Proteins placed by automatic annotation (unreviewed entries).

Sub-pathway: FAD from FMN
Step 1 of 1: FAD synthase (EC 2.7.7.2); riboflavin kinase (EC 2.7.1.26). Genes: ribF (BDGL_002939, F0KIM5)
  FMN + ATP + H(+) = FAD + diphosphate [RHEA:17237]
  riboflavin + ATP = FMN + ADP + H(+) [RHEA:14357]

Pathway: FAD biosynthesis (cofactor biosynthesis) in Acinetobacter pittii PHEA-2.
